Pathway: Phenylalanine, tyrosine and tryptophan biosynthesis - Mycolicibacterium rufum
KEGG pathway mrf00400
Organism: Mycolicibacterium rufum (Prokaryotes > Bacteria > Actinomycetota > Mycolicibacterium)
Genes are placed on KEGG's reference pathway by orthology. The organism may not use every step.
Class: Metabolism > Amino acid metabolism

## Tryptophan biosynthesis, chorismate => tryptophan (module M00023, partly present)
(1) Chorismate => Anthranilate. Chorismate + Ammonia <=> Anthranilate + Pyruvate + H2O (R00985, EC 4.1.3.27). Catalysed by anthranilate synthase component I: MJO55_12795. Alternatively: Chorismate + L-Glutamine <=> Anthranilate + Pyruvate + L-Glutamate (R00986, EC 4.1.3.27). Catalysed by anthranilate synthase component I: MJO55_12795.
(2) Anthranilate <=> N-(5-Phospho-D-ribosyl)anthranilate. N-(5-Phospho-D-ribosyl)anthranilate + Diphosphate <=> Anthranilate + 5-Phospho-alpha-D-ribose 1-diphosphate (R01073, EC 2.4.2.18). Catalysed by anthranilate phosphoribosyltransferase: trpD (MJO55_16550).
(3) N-(5-Phospho-D-ribosyl)anthranilate <=> 1-(2-Carboxyphenylamino)-1-deoxy-D-ribulose 5-phosphate (R03509, EC 5.3.1.24). Catalysed by phosphoribosyl isomerase A: priA (MJO55_12770).
(4) 1-(2-Carboxyphenylamino)-1-deoxy-D-ribulose 5-phosphate <=> Indoleglycerol phosphate. 1-(2-Carboxyphenylamino)-1-deoxy-D-ribulose 5-phosphate <=> Indoleglycerol phosphate + CO2 + H2O (R03508, EC 4.1.1.48). Catalysed by indole-3-glycerol phosphate synthase: trpC (MJO55_12805).
(5) Indoleglycerol phosphate <=> L-Tryptophan. L-Serine + Indoleglycerol phosphate <=> L-Tryptophan + D-Glyceraldehyde 3-phosphate + H2O (R02722, EC 4.2.1.20). Catalysed by tryptophan synthase alpha chain: trpA (MJO55_12815); tryptophan synthase beta chain: trpB (MJO55_12810).

## Shikimate pathway, phosphoenolpyruvate + erythrose-4P => chorismate (module M00022, partly present)
(1) Phosphoenolpyruvate + D-Erythrose 4-phosphate => 2-Dehydro-3-deoxy-D-arabino-heptonate 7-phosphate. Phosphoenolpyruvate + D-Erythrose 4-phosphate + H2O <=> 2-Dehydro-3-deoxy-D-arabino-heptonate 7-phosphate + Orthophosphate (R01826, EC 2.5.1.54). Catalysed by 3-deoxy-7-phosphoheptulonate synthase: MJO55_16475.
(2) 2-Dehydro-3-deoxy-D-arabino-heptonate 7-phosphate => 3-Dehydroquinate. 2-Dehydro-3-deoxy-D-arabino-heptonate 7-phosphate <=> 3-Dehydroquinate + Orthophosphate (R03083, EC 4.2.3.4). Catalysed by 3-dehydroquinate synthase: aroB (MJO55_11955).
(3) 3-Dehydroquinate <=> 3-Dehydroshikimate. 3-Dehydroquinate <=> 3-Dehydroshikimate + H2O (R03084, EC 4.2.1.10). Catalysed by 3-dehydroquinate dehydratase II: aroQ (MJO55_07780).
(4) 3-Dehydroshikimate <=> Shikimate. Reaction R02413. No gene is listed for this step.
(5) Shikimate => Shikimate 3-phosphate. Reaction R02412. No gene is listed for this step.
(6) Shikimate 3-phosphate <=> 5-O-(1-Carboxyvinyl)-3-phosphoshikimate. Phosphoenolpyruvate + Shikimate 3-phosphate <=> Orthophosphate + 5-O-(1-Carboxyvinyl)-3-phosphoshikimate (R03460, EC 2.5.1.19). Catalysed by 3-phosphoshikimate 1-carboxyvinyltransferase: aroA (MJO55_07645).
(7) 5-O-(1-Carboxyvinyl)-3-phosphoshikimate => Chorismate. 5-O-(1-Carboxyvinyl)-3-phosphoshikimate <=> Chorismate + Orthophosphate (R01714, EC 4.2.3.5). Catalysed by chorismate synthase: aroC (MJO55_11945).

## Phenylalanine biosynthesis, chorismate => phenylpyruvate => phenylalanine (module M00024, partly present)
(1) Chorismate <=> Prephenate (R01715, EC 5.4.99.5). Catalysed by chorismate mutase: MJO55_23110, MJO55_22245.
(2) Prephenate => Phenylpyruvate. Prephenate <=> Phenylpyruvate + H2O + CO2 (R01373, EC 4.2.1.51). Catalysed by prephenate dehydratase: pheA (MJO55_26065).
(3) Phenylpyruvate <=> L-Phenylalanine. L-Phenylalanine + 2-Oxoglutarate <=> Phenylpyruvate + L-Glutamate (R00694, EC 2.6.1.9). Catalysed by histidinol-phosphate aminotransferase: hisC (MJO55_25770), MJO55_05570, MJO55_12755.

## Tyrosine biosynthesis, chorismate => HPP => tyrosine (module M00025, partly present)
(1) Chorismate <=> Prephenate. Reaction R01715 (MJO55_23110, MJO55_22245), as in step 1 of module M00024.
(2) Prephenate <=> 3-(4-Hydroxyphenyl)pyruvate. Prephenate + NAD+ <=> 3-(4-Hydroxyphenyl)pyruvate + CO2 + NADH + H+ (R01728, EC 1.3.1.12). Catalysed by prephenate dehydrogenase: MJO55_25565.
(3) 3-(4-Hydroxyphenyl)pyruvate <=> L-Tyrosine. L-Tyrosine + 2-Oxoglutarate <=> 3-(4-Hydroxyphenyl)pyruvate + L-Glutamate (R00734, EC 2.6.1.9). Catalysed by histidinol-phosphate aminotransferase: hisC, MJO55_05570, MJO55_12755.

## Further reactions
L-Arogenate => L-Phenylalanine. L-Arogenate <=> L-Phenylalanine + H2O + CO2 (R00691, EC 4.2.1.51). Catalysed by prephenate dehydratase: pheA.
3-Dehydroshikimate => 3,4-Dihydroxybenzoate. 3-Dehydroshikimate <=> 3,4-Dihydroxybenzoate + H2O (R01627, EC 4.2.1.118). Catalysed by 3-dehydroshikimate dehydratase: MJO55_07775.
Shikimate <=> 3-Dehydroshikimate. Shikimate + NAD+ <=> 3-Dehydroshikimate + NADH + H+ (R06847, EC 1.1.1.24). Catalysed by quinate/shikimate dehydrogenase (NAD+): MJO55_07765.
Indoleglycerol phosphate <=> Indole. Indoleglycerol phosphate <=> Indole + D-Glyceraldehyde 3-phosphate (R02340, EC 4.2.1.20). Catalysed by tryptophan synthase alpha chain: trpA; tryptophan synthase beta chain: trpB.
Indole => L-Tryptophan. L-Serine + Indole <=> L-Tryptophan + H2O (R00674, EC 4.2.1.20). Catalysed by tryptophan synthase alpha chain: trpA; tryptophan synthase beta chain: trpB.
Quinate <=> 3-Dehydroquinate. Quinate + NAD+ <=> 3-Dehydroquinate + NADH + H+ (R01872, EC 1.1.1.24). Catalysed by quinate/shikimate dehydrogenase (NAD+): MJO55_07765.
